Photosynthesis - Asparagus officinalis (garden asparagus)
KEGG pathway aof00195
Organism: Asparagus officinalis (garden asparagus) (Eukaryotes > Plants > Monocots > Asparagus family)
Genes are placed on KEGG's reference pathway by orthology. The organism may not use every step.
Class: Metabolism > Energy metabolism

Photosynthesis in green plants and specialized bacteria is the process of utilizing light energy to synthesize organic compounds from carbon dioxide and water. It consists of the light dependent part (light reaction) and the light independent part (dark reaction, carbon fixation). The light reaction takes place in thylakoid, a membrane-bound compartment inside chloroplasts and cyanobacteria. The light energy is used by photosystems I and II to generate proton motive force and reducing power (NADPH or NADH). The proton motive force is used by ATP synthase to generate ATP, essentially in the same way as the mitochondrial respiratory chain. The supplies of ATP and NAD(P)H are then used to fix carbon dioxide.

## Reactions
Plastoquinol + Oxidized plastocyanin => Plastoquinone + Reduced plastocyanin. Plastoquinol + 2 Oxidized plastocyanin + 2 H+ <=> Plastoquinone + 2 Reduced plastocyanin + 4 H+ (R03817, EC 7.1.1.6). Catalysed by cytochrome b6-f complex iron-sulfur subunit: 109833255.
Plastoquinone + H2O => Plastoquinol + Oxygen. 2 H2O + 2 Plastoquinone + 4 hn <=> Oxygen + 2 Plastoquinol (R09503, EC 1.10.3.9). Catalysed by photosystem II P680 reaction center D1 protein: psbA (33018137); photosystem II P680 reaction center D2 protein: psbD (33018162).
Reduced plastocyanin + Oxidized ferredoxin => Oxidized plastocyanin + Reduced ferredoxin. Reduced plastocyanin + Oxidized ferredoxin + hn <=> Oxidized plastocyanin + Reduced ferredoxin (R09542, EC 1.97.1.12). Catalysed by photosystem I P700 chlorophyll a apoprotein A1: psaA (33018170); photosystem I P700 chlorophyll a apoprotein A2: psaB (33018169); photosystem I iron-sulfur center: psaC (33018244).

## Other genes on the map
psbB (33018204): photosystem II CP47 chlorophyll apoprotein [K02704]
109846754: uncharacterized protein LOC109846754 [K02704]
psbC (33018163): photosystem II 44 kDa protein [K02705]
psbE (33018193): photosystem II cytochrome b559 alpha subunit [K02707]
psbF (33018192): photosystem II cytochrome b559 beta subunit [K02708]
psbH (33018207): photosystem II phosphoprotein [K02709]
psbI (33018143): photosystem II protein I [K02710]
psbJ (33018190): photosystem II protein J [K02711]
psbK (33018142): photosystem II protein K [K02712]
psbL (33018191): photosystem II protein L [K02713]
psbM (33018157): photosystem II protein M [K02714]
109844687: oxygen-evolving enhancer protein 1, chloroplastic-like [K02716]
109833064: oxygen-evolving enhancer protein 2, chloroplastic-like [K02717]
109850041: oxygen-evolving enhancer protein 2, chloroplastic-like [K02717]
109848533: psbP-like protein 1, chloroplastic isoform X1 [K02717]
109839736: photosynthetic NDH subunit of lumenal location 3, chloroplastic-like [K08901]
109832136: photosynthetic NDH subunit of lumenal location 3, chloroplastic [K08901]
109832546: photosynthetic NDH subunit of lumenal location 2, chloroplastic [K08901]
109833312: LOW QUALITY PROTEIN: oxygen-evolving enhancer protein 3-1, chloroplastic-like [K08901]
109822247: LOW QUALITY PROTEIN: photosystem II 10 kDa polypeptide, chloroplastic [K03541]
109825832: photosystem II 22 kDa protein, chloroplastic [K03542]
psbT (33018205): photosystem II protein T [K02718]
109851543: photosystem II reaction center W protein, chloroplastic isoform X1 [K02721]
109836713: photosystem II core complex proteins psbY, chloroplastic [K02723]
psbZ (33018165): photosystem II protein Z [K02724]
109834222: photosystem II repair protein PSB27-H1, chloroplastic [K08902]
109826225: photosystem II reaction center PSB28 protein, chloroplastic [K08903]
109833764: photosystem I reaction center subunit II, chloroplastic-like [K02692]
109836454: LOW QUALITY PROTEIN: photosystem I reaction center subunit IV, chloroplastic-like [K02693]
109848617: LOW QUALITY PROTEIN: photosystem I reaction center subunit V, chloroplastic [K08905]
109848327: photosystem I reaction center subunit VI, chloroplastic-like [K02695]
109839904: photosystem I reaction center subunit VI-1, chloroplastic [K02695]
psaI (33018186): photosystem I subunit VIII [K02696]
psaJ (33018198): photosystem I subunit IX [K02697]
109850215: photosystem I reaction center subunit psaK, chloroplastic [K02698]
109824261: LOW QUALITY PROTEIN: photosystem I reaction center subunit XI, chloroplastic-like [K02699]
109846896: photosystem I reaction center subunit XI, chloroplastic-like [K02699]
109830285: photosystem I reaction center subunit N, chloroplastic [K02701]
109830394: photosystem I subunit O [K14332]
petA (33018189): component of cytochrome b6/f complex [K02634]
petB (33018208): cytochrome f [K02635]
petD (33018209): cytochrome b6/f complex subunit IV [K02637]
petG (33018195): cytochrome b6/f complex subunit V [K02640]
petN (33018156): cytochrome b6/f complex subunit VIII [K03689]
109828091: plastocyanin-like [K02638]
109824250: ferredoxin, root R-B2-like [K02639]
109825981: ferredoxin, root R-B2-like [K02639]
109826078: LOW QUALITY PROTEIN: ferredoxin-like [K02639]
109850071: uncharacterized protein LOC109850071 [K02639]
109836764: ferredoxin, root R-B2-like [K02639]
109825882: ferredoxin--NADP reductase, leaf isozyme, chloroplastic-like [K02641; EC 1.18.1.2]
109848079: ferredoxin--NADP reductase, root isozyme, chloroplastic-like [K02641; EC 1.18.1.2]
109836866: ferredoxin--NADP reductase, leaf isozyme, chloroplastic [K02641; EC 1.18.1.2]
109832152: cytochrome c6, chloroplastic [K08906]
atpE (33018182): ATP synthase CF1 epsilon subunit [K02114]
atpB (33018183): ATP synthase CF1 beta subunit [K02112; EC 7.1.2.2, 7.2.2.1]
109833506: LOW QUALITY PROTEIN: ATP synthase gamma chain 1, chloroplastic-like [K02115]
109834275: uncharacterized protein LOC109834275 [K02115]
109850634: ATP synthase gamma chain 1, chloroplastic isoform X1 [K02115]
atpA (33018147): ATP synthase CF1 alpha subunit [K02111; EC 7.1.2.2, 7.2.2.1]
109850591: ATP synthase delta chain, chloroplastic [K02113]
109828428: uncharacterized protein LOC109828428 [K02109]
atpF (33018148): ATP synthase CF0 B subunit [K02109]
atpH (33018149): ATP synthase CF0 subunit III [K02110]
atpI (33018150): ATP synthase CF0 subunit IV [K02108]

## Compounds on the reference map, across all species
H2O; ATP; NADPH; NADP+; Oxygen; ADP; Orthophosphate; Manganese; H+; Plastoquinone; Plastoquinol

## Modules complete in this genome
F-type ATPase, prokaryotes and chloroplasts (M00157)
Photosystem II (M00161)

## Related pathways
Photosynthesis - antenna proteins; Carbon fixation by Calvin cycle
